Malonyl-CoA biosynthesis in Oenococcus oeni PSU-1

Class: Lipid metabolism. Proteins placed by automatic annotation (unreviewed entries).

Sub-pathway: malonyl-CoA from acetyl-CoA
Step 1 of 1: acetyl-CoA carboxytransferase (EC 2.1.3.15). Genes: OEOE_1583 (Q04DN7)
  N(6)-carboxybiotinyl-L-lysyl-[protein] + acetyl-CoA = N(6)-biotinyl-L-lysyl-[protein] + malonyl-CoA [RHEA:54728]

Not placed at a step:
Other members. Genes: OEOE_1585 (Q04DN5)
